Pathway: Prolactin signaling pathway - Macaca nemestrina (pig-tailed macaque)
KEGG pathway mni04917
Organism: Macaca nemestrina (pig-tailed macaque) (Eukaryotes > Animals > Mammals > Primates)
Projected from a reference pathway through KEGG orthologs, so not all of it need apply to this organism.
Class: Organismal Systems > Endocrine system

## Interactions and regulation (reference wiring, genes placed by orthology)
- Key: -> activation, -| inhibition, => induced expression, =| repressed expression, --- binding, -+- dissociation, ..> indirect effect, -/- lost interaction, ... state change.
- PRL -> PRLR
- PRLR -> JAK2
- JAK2 -> SHC1 group (SHC1, SHC2, SHC3, SHC4)
- SHC1 group -> SRC; GRB2
- SRC -> PIK3CB group (PIK3CB, PIK3CD, PIK3CA, PIK3R1, PIK3R2, PIK3R3)
- PIK3CB group -> Phosphatidylinositol-3,4,5-trisphosphate
- Phosphatidylinositol-3,4,5-trisphosphate -> AKT3/AKT1/AKT2
- AKT3/AKT1/AKT2 -| FOXO3 (phosphorylation)
- FOXO3 => GALT
- GRB2 -> SOS1/SOS2
- SOS1/SOS2 -> HRAS/KRAS/NRAS
- HRAS/KRAS/NRAS -> RAF1; MAPK10/MAPK9/MAPK8
- MAPK10/MAPK9/MAPK8 -> MAPK14 group (MAPK14, MAPK13, MAPK11, MAPK12)
- MAPK14 group -> MAPK1/MAPK3
- MAPK1/MAPK3 -> FOS (indirect effect)
- FOS => CCND1
- RAF1 -> MAP2K1/MAP2K2 (phosphorylation)
- RAF1 -> PIK3CB group
- RAF1 -> Phosphatidylinositol-3,4,5-trisphosphate
- AKT3/AKT1/AKT2 -| GSK3B (phosphorylation)
- GSK3B -| CCND1 (phosphorylation)
- MAP2K1/MAP2K2 -> MAPK1/MAPK3 (phosphorylation)
- JAK2 -> STAT1 group (STAT1, STAT3, STAT5A, STAT5B)
- STAT1 group => CCND1; CISH; TNFSF11; ELF5; CSN2; LHCGR; ESR1/ESR2; IRF1; TH; PRLR; SLC2A2; GCK; CCND2; INS
- CISH -| PRLR
- SOCS1 group (SOCS1, SOCS2, SOCS3, SOCS4, SOCS5, SOCS7, SOCS6) -| JAK2; STAT1 group
- TNFSF11 -> TNFRSF11A
- TNFRSF11A -> NFKB1/RELA (indirect effect)
- NFKB1/RELA => CCND1
- CGA/LHB -> LHCGR
- LHCGR -> CYP17A1 (indirect effect)

## Genes
- TH (105469782): tyrosine 3-monooxygenase isoform X1 [K00501; EC 1.14.16.2]
- CYP17A1 (105478336): steroid 17-alpha-hydroxylase/17,20 lyase [K00512; EC 1.14.14.19, 1.14.14.32]
- PIK3CB (105469947): phosphatidylinositol 4,5-bisphosphate 3-kinase catalytic subunit beta isoform isoform X1 [K00922; EC 2.7.1.153]
- PIK3CD (105478978): phosphatidylinositol 4,5-bisphosphate 3-kinase catalytic subunit delta isoform isoform X1 [K00922; EC 2.7.1.153]
- PIK3CA (105489973): phosphatidylinositol 4,5-bisphosphate 3-kinase catalytic subunit alpha isoform [K00922; EC 2.7.1.153]
- GALT (105485696): galactose-1-phosphate uridylyltransferase isoform X1 [K00965; EC 2.7.7.12]
- NFKB1 (105486337): nuclear factor NF-kappa-B p105 subunit isoform X3 [K02580]
- PIK3R1 (105475205): phosphatidylinositol 3-kinase regulatory subunit alpha isoform X1 [K02649]
- PIK3R2 (105488082): LOW QUALITY PROTEIN: phosphatidylinositol 3-kinase regulatory subunit beta [K02649]
- PIK3R3 (105494953): LOW QUALITY PROTEIN: phosphatidylinositol 3-kinase regulatory subunit gamma [K02649]
- HRAS (105494134): GTPase HRas isoform X1 [K02833]
- GSK3B (105470323): glycogen synthase kinase-3 beta isoform X1 [K03083; EC 2.7.11.26]
- SOS1 (105465416): son of sevenless homolog 1 [K03099]
- SOS2 (105481847): LOW QUALITY PROTEIN: son of sevenless homolog 2 [K03099]
- LHCGR (105465004): lutropin-choriogonadotropic hormone receptor [K04248]
- GRB2 (105469160): growth factor receptor-bound protein 2 [K04364]
- RAF1 (105477727): RAF proto-oncogene serine/threonine-protein kinase isoform X1 [K04366; EC 2.7.11.1]
- MAP2K1 (105488275): dual specificity mitogen-activated protein kinase kinase 1 [K04368; EC 2.7.12.2]
- MAP2K2 (105485357): dual specificity mitogen-activated protein kinase kinase 2 isoform X1 [K04369; EC 2.7.12.2]
- MAPK1 (105480656): LOW QUALITY PROTEIN: mitogen-activated protein kinase 1 [K04371; EC 2.7.11.24]
- MAPK3 (105482882): mitogen-activated protein kinase 3 [K04371; EC 2.7.11.24]
- FOS (105495778): proto-oncogene c-Fos [K04379]
- MAPK10 (105479668): mitogen-activated protein kinase 10 isoform X1 [K04440; EC 2.7.11.24]
- MAPK9 (105484084): mitogen-activated protein kinase 9 [K04440; EC 2.7.11.24]
- MAPK8 (105486663): mitogen-activated protein kinase 8 isoform X1 [K04440; EC 2.7.11.24]
- MAPK14 (105474512): mitogen-activated protein kinase 14 isoform X1 [K04441; EC 2.7.11.24]
- MAPK13 (105474514): mitogen-activated protein kinase 13 isoform X1 [K04441; EC 2.7.11.24]
- MAPK11 (105489757): mitogen-activated protein kinase 11 [K04441; EC 2.7.11.24]
- MAPK12 (105489758): mitogen-activated protein kinase 12 isoform X1 [K04441; EC 2.7.11.24]
- JAK2 (105491847): tyrosine-protein kinase JAK2 isoform X1 [K04447; EC 2.7.10.2]
- AKT3 (105474669): RAC-gamma serine/threonine-protein kinase isoform X1 [K04456; EC 2.7.11.1]
- AKT1 (105489842): RAC-alpha serine/threonine-protein kinase [K04456; EC 2.7.11.1]
- AKT2 (105495343): RAC-beta serine/threonine-protein kinase isoform X1 [K04456; EC 2.7.11.1]
- CCND1 (105469727): G1/S-specific cyclin-D1 [K04503]
- INS (105469786): insulin isoform X1 [K04526]
- STAT3 (105472413): signal transducer and activator of transcription 3 [K04692]
- SOCS1 (105467765): suppressor of cytokine signaling 1 [K04694]
- SOCS2 (105483704): suppressor of cytokine signaling 2 [K04695]
- SOCS3 (105469243): suppressor of cytokine signaling 3 [K04696]
- SOCS4 (105481786): suppressor of cytokine signaling 4 [K04697]
- SOCS5 (105464971): suppressor of cytokine signaling 5 [K04698]
- SOCS7 (105472282): suppressor of cytokine signaling 6/7 [K04699]
- SOCS6 (105476945): suppressor of cytokine signaling 6/7 [K04699]
- CISH (105480497): cytokine inducible SH2-containing protein [K04701]
- RELA (105469585): transcription factor p65 isoform X1 [K04735]
- PRLR (105473061): prolactin receptor [K05081]
- TNFRSF11A (105477014): tumor necrosis factor receptor superfamily member 11A [K05147]
- PRL (105482522): prolactin isoform X1 [K05439]
- TNFSF11 (105491723): tumor necrosis factor ligand superfamily member 11 isoform X1 [K05473]
- SRC (105496309): proto-oncogene tyrosine-protein kinase Src isoform X1 [K05704; EC 2.7.10.2]
- SHC1 (105497981): SHC-transforming protein 1 isoform X1 [K06279]
- SLC2A2 (105465712): solute carrier family 2, facilitated glucose transporter member 2 isoform X1 [K07593]
- KRAS (105492133): GTPase KRas isoform X1 [K07827]
- NRAS (105479146): GTPase NRas [K07828]
- LHB (105497225): lutropin subunit beta [K08521]
- CGA (105496166): glycoprotein hormones alpha chain [K08522]
- ESR1 (105489041): estrogen receptor alpha [K08550]
- ESR2 (105473690): estrogen receptor beta [K08551]
- FOXO3 (105492041): forkhead box protein O3 [K09408]
- IRF1 (105467175): interferon regulatory factor 1 [K09444]
- CCND2 (105484147): G1/S-specific cyclin-D2 [K10151]
- STAT1 (105468204): signal transducer and activator of transcription 1-alpha/beta [K11220]
- STAT5A (105472122): signal transducer and activator of transcription 5A [K11223]
- STAT5B (105472124): LOW QUALITY PROTEIN: signal transducer and activator of transcription 5B [K11224]
- GCK (105494211): glucokinase isoform X1 [K12407; EC 2.7.1.2]
- ELF5 (105471547): E74-like factor 5 [K17101]
- CSN2 (105477346): beta-casein [K17107]
- SHC2 (105486618): SHC-transforming protein 2 isoform X1 [K17447]
- SHC3 (105498803): SHC-transforming protein 3 [K17448]
- SHC4 (105490670): SHC-transforming protein 4 isoform X1 [K17449]
